Histidine metabolism in Bacillus badius SGD V 25
Subsystem of EMBL GEMs Bacillus badius SGD V 25, a genome-scale metabolic model of Bacillus badius SGD V 25. It holds 10 reactions and 11 genes.
The model file names no subsystems; reactions are grouped by the subsystem or pathway that their identifiers have in BiGG, VMH, KEGG or MetaCyc, so a group may be only a fragment of its pathway.

- H2O + L-Histidinol phosphate -> L-Histidinol + Phosphate in the cytosol. Histidinol-phosphatase (EC 3.1.3.15), encoded by hisJ.
- H2O + L-Histidinol + 2 NAD+ -> 3 H+ + L-Histidine + 2 NADH in the cytosol. Histidinol dehydrogenase (EC 1.1.1.23), encoded by hisD.
- L-Histidine -> Ammonium + Urocanate in the cytosol. Histidase r (EC 4.3.1.3), encoded by hutH.
- H2O + Urocanate -> 4-Imidazolone-5-propanoate in the cytosol. Urocanase (EC 4.2.1.49), encoded by hutU.
- H2O + 4-Imidazolone-5-propanoate -> H+ + N-Formimidoyl-L-glutamate in the cytosol. Imidazolonepropionase (EC 3.5.2.7), encoded by B1A98_RS09425 or hutI.
- H+ + H2O + N-Formimidoyl-L-glutamate -> L-Glutamate + Formamide in the cytosol. Formimidoylglutamase (EC 3.5.3.8), encoded by hutG.
- 1-(5-Phosphoribosyl)-5-[(5-phosphoribosylamino)methylideneamino]imidazole-4-carboxamide <-> 5-[(5-phospho-1-deoxyribulos-1-ylamino)methylideneamino]-1-(5-phosphoribosyl)imidazole-4-carboxamide in the cytosol. 1-(5-phosphoribosyl)-5-[(5-phosphoribosylamino)methylideneamino)imidazole-4-carboxamide isomerase (EC 5.3.1.16), encoded by hisA.
- ATP + Alpha-D-Ribose 5-phosphate <-> AMP + H+ + 5-Phospho-alpha-D-ribose 1-diphosphate in the cytosol. Phosphoribosylpyrophosphate synthetase (EC 2.7.6.1), encoded by B1A98_RS17590.
- ATP + 5-Phospho-alpha-D-ribose 1-diphosphate -> Diphosphate + 1-(5-Phosphoribosyl)-ATP in the cytosol. ATP phosphoribosyltransferase (EC 2.4.2.17), encoded by hisG.
- H2O + 1-(5-Phosphoribosyl)-ATP -> H+ + Diphosphate + 1-(5-Phosphoribosyl)-AMP in the cytosol. Phosphoribosyl-ATP pyrophosphatase (EC 3.6.1.31), encoded by WP_063384880.1.

Genes: hisG, hutG, hutH, hisD, hisJ, B1A98_RS09425, hutI, WP_063384880.1, hisA, B1A98_RS17590, hutU